MapMan bin: Protein translocation > mitochondrion > inner mitochondrion membrane TIM22 insertion system > component Tim10
Species: Dioscorea dumetorum
Database: MapMan bin assignment (PLAZA 5.0)
Identifier: 23.2.4.4
Parent bin: Protein translocation > mitochondrion > inner mitochondrion membrane TIM22 insertion system

Genes assigned to this bin (1):
- DDU256G0339
